Pyruvate metabolism in Cucumibacter marinus DSM 18995
Subsystem of EMBL GEMs Cucumibacter marinus DSM 18995, a genome-scale metabolic model of Cucumibacter marinus DSM 18995. It holds 7 reactions and 6 genes.
The model file names no subsystems; reactions are grouped by the subsystem or pathway that their identifiers have in BiGG, VMH, KEGG or MetaCyc, so a group may be only a fragment of its pathway.

- Acetate + ATP + CoA -> Acetyl-CoA + AMP + Diphosphate in the cytosol. Acetyl-CoA synthetase (EC 6.2.1.1), encoded by WP_029040927.1 or WP_029040941.1.
- Acetate + Succinyl-CoA <-> Acetyl-CoA + Succinate in the cytosol. Succinyl-CoA:acetate CoA transferase (EC 2.8.3.18), no gene assigned.
- L-Lactate <-> D-Lactate in the cytosol. Lactate racemase (EC 5.1.2.1), no gene assigned.
- Reduced glutathione + D-Lactaldehyde + NAD+ <-> H+ + (R)-S-Lactoylglutathione + NADH in the cytosol. D-Lactaldehyde NAD+ oxidoreductase (glutathione-formylating), encoded by WP_029040621.1.
- H+ + Oxaloacetate -> CO2 + Pyruvate in the cytosol. Oxaloacetate decarboxylase (EC 4.1.1.3), encoded by WP_029042537.1.
- Acetaldehyde + H+ + NADH -> Ethanol + NAD+ in the cytosol. Alcohol dehydrogenase  reverse rxn  acetaldehyde   ethanol (EC 1.1.1.71), encoded by WP_029042428.1.
- Ethanol + NAD+ <-> Acetaldehyde + H+ + NADH in the cytosol. Alcohol dehydrogenase (ethanol) (EC 1.1.1.71), encoded by WP_029040621.1 or WP_029042428.1 or WP_035872575.1.

Genes: WP_029040927.1, WP_029040941.1, WP_029042428.1, WP_029040621.1, WP_035872575.1, WP_029042537.1